One subsystem of AGORA2 Clostridium cocleatum ATCC 29902, a genome-scale metabolic model of Clostridium cocleatum ATCC 29902, version 2.01: 7 reactions and 4 genes.

- D-Erythrose 4-phosphate + Water + Nicotinamide adenine dinucleotide <=> 4-Phospho-D-erythronate + 2 proton + Nicotinamide adenine dinucleotide - reduced in the cytosol. Erythrose 4-phosphate dehydrogenase (EC 1.2.1.72), encoded by gap [BMW96_RS05440].
- Glyceraldehyde 3-phosphate + L-glutamine + D-ribulose 5-phosphate(2-) => L-glutamate + 3 Water + proton + hydrogenphosphate + Pyridoxal 5-phosphate in the cytosol. Pyridoxine biosynthesis glutamine amidotransferase (EC 2.4.2.-), no gene assigned.
- L-glutamate + 2-Oxo-3-hydroxy-4-phosphobutanoate <=> 2-Oxoglutarate + O-Phospho-4-hydroxy-L-threonine in the cytosol. O-Phospho-4-hydroxy-L-threonine:2-oxoglutarate aminotransferase (EC 2.6.1.52), encoded by serC [BMW96_RS13635].
- Water + O-Phospho-4-hydroxy-L-threonine => 4-Hydroxy-L-threonine + hydrogenphosphate in the cytosol. 4-Hydroxy-L-threonine synthase (EC 4.2.3.1), encoded by thrC [BMW96_RS13540].
- ATP + Pyridoxamine => ADP + proton + Pyridoxamine 5-phosphate in the cytosol. Pyridoxamine Kinase (EC 2.7.1.35), encoded by BMW96_RS06140.
- ATP + Pyridoxal => ADP + proton + Pyridoxal 5-phosphate in the cytosol. Pyridoxal Kinase (EC 2.7.1.35), encoded by BMW96_RS06140.
- ATP + Pyridoxine => ADP + proton + Pyridoxine 5-phosphate in the cytosol. Pyridoxine Kinase (EC 2.7.1.35), encoded by BMW96_RS06140.

Subsystem: Vitamin B6 metabolism